Reactions with no subsystem in Streptomyces vitaminophilus DSM 41686
Subsystem of EMBL GEMs Streptomyces vitaminophilus DSM 41686, a genome-scale metabolic model of Streptomyces vitaminophilus DSM 41686. It holds 23 reactions and 18 genes.

1. Arsenate reductase (thioredoxin), EC 1.20.4.4
   Arsenate + Reduced thioredoxin → Arsenite + H2O + Oxidized thioredoxin  (cytosol)
   Genes: WP_018382009.1

2. Cysteine transaminase irreversible, EC 2.6.1.3
   L-Glutamate + Mercaptopyruvate → 2-Oxoglutarate + L-Cysteine  (cytosol)
   Genes: WP_018381634.1 or WP_026220521.1

3. Cysteine lyase (nadph)
   L-Cysteine + H+ + NADPH → L-Alanine + Hydrogen sulfide + NADP+  (cytosol)
   Genes: WP_018383346.1

4. Biomass reaction
   0.000215957 10-Formyltetrahydrofolate + 0.497466 L-Alanine + 0.000215957 S-Adenosyl-L-methionine + 0.286451 L-Arginine + 0.233442 L-Asparagine + 0.233442 L-Aspartate + 52.4155 ATP + 0.00504062 Calcium + 0.00504062 Chloride + 0.000557809 CoA + 9.68419e-05 Co2+ + 0.129292 CTP + 0.000686609 Cu2+ + 0.0886878 L-Cysteine + 0.0253397 DATP + 0.0261638 DCTP + 0.0261638 DGTP + 0.0253397 DTTP + 0.000215957 FAD + 0.00650293 Fe2+ + 0.00756142 Fe3+ + 0.254849 L-Glutamine + 0.254849 L-Glutamate + 0.59329 Glycine + 0.208303 GTP + 47.0666 H2O + 0.0917461 L-Histidine + 0.281354 L-Isoleucine + 0.189029 Potassium + 0.436303 L-Leucine + 0.332324 L-Lysine + 0.148832 L-Methionine + 0.00840103 Magnesium + 0.000215957 5,10-Methylenetetrahydrofolate + 0.000669178 Mn2+ + 9.68419e-05 Menaquinol 8 + 0.00177318 NAD+ + 0.000432883 NADP+ + 0.179414 L-Phenylalanine + 0.214074 L-Proline + 0.000215957 Pyridoxal 5'-phosphate + 0.000215957 Riboflavin + 0.208977 L-Serine + 0.004201 Sulfate + 0.000215957 5,6,7,8-Tetrahydrofolate + 0.000215957 Thiamine diphosphate + 0.245675 L-Threonine + 0.0550478 L-Tryptophan + 0.133541 L-Tyrosine + 0.0968419 Undecaprenyl-diphospho-N-acetylmuramoyl-(N-acetylglucosamine)-L-ala-D-glu-meso-2,6-diaminopimeloyl-D-ala-D-ala + 0.139553 UTP + 0.409798 L-Valine + 0.000330231 Zinc → 52.2462 ADP + 52.2462 H+ + 52.242 Phosphate + 0.749462 Diphosphate  (cytosol)

5. Cystathionine b synthase
   L-Homocysteine + L-Serine → H2O + L Cystathionine  (cytosol)

6. Cystathionine g lyase
   H2O + L Cystathionine → 2-Oxobutanoate + L-Cysteine + Ammonium  (cytosol)
   Genes: WP_018384142.1

7. 3 hydroxyacyl CoA dehydratase  3 hydroxydodecanoyl CoA
   (S)-3-Hydroxydodecanoyl-CoA ⇌ H2O + Trans Dodec 2 enoyl CoA  (cytosol)
   Genes: WP_018384676.1 or WP_026219814.1

8. 3 hydroxyacyl CoA dehydrogenase  acetoacetyl CoA
   Acetoacetyl-CoA + H+ + NADH ⇌ NAD+ + S 3 Hydroxybutyryl CoA  (cytosol)
   Genes: WP_018383305.1

9. 3 hydroxyacyl CoA dehydratase  3 hydroxybutanoyl CoA
   S 3 Hydroxybutyryl CoA ⇌ Crotonoyl-CoA + H2O  (cytosol)
   Genes: WP_018384676.1 or WP_026219814.1

10. Acetohydroxy acid isomeroreductase, EC 1.1.1.86
   (S)-2-Acetolactate + H+ + NADPH → (R)-2,3-Dihydroxy-3-methylbutanoate + NADP+  (cytosol)
   Genes: WP_018383493.1

11. 3-ketoacyl-CoA thiolase, EC 2.3.1.9
   3-Oxohexanoyl-CoA + CoA → Acetyl-CoA + Butanoyl-CoA  (cytosol)
   Genes: WP_018383148.1 or WP_026220429.1

12. Hydroxymethylglutaryl CoA synthase (ir), EC 2.3.3.10
   Acetoacetyl-CoA + Acetyl-CoA + H2O → CoA + H+ + Hydroxymethylglutaryl CoA  (cytosol)

13. 3-ketoacyl-CoA thiolase, EC 2.3.1.9
   3-Oxooctanoyl-CoA + CoA → Acetyl-CoA + Hexanoyl-CoA (n-C6:0CoA)  (cytosol)
   Genes: WP_018383148.1 or WP_026220429.1

14. 3-ketoacyl-CoA thiolase, EC 2.3.1.9
   3-Oxodecanoyl-CoA + CoA → Acetyl-CoA + Octanoyl-CoA (n-C8:0CoA)  (cytosol)
   Genes: WP_018383148.1 or WP_026220429.1

15. 3-ketoacyl-CoA thiolase, EC 2.3.1.9
   3-Oxododecanoyl-CoA + CoA → Acetyl-CoA + Decanoyl-CoA (n-C10:0CoA)  (cytosol)
   Genes: WP_018383148.1 or WP_026220429.1

16. 3-ketoacyl-CoA thiolase, EC 2.3.1.9
   3-Oxotetradecanoyl-CoA + CoA → Acetyl-CoA + Dodecanoyl-CoA (n-C12:0CoA)  (cytosol)
   Genes: WP_018383148.1 or WP_026220429.1

17. 3-ketoacyl-CoA thiolase, EC 2.3.1.9
   3-Oxohexadecanoyl-CoA + CoA → Acetyl-CoA + Tetradecanoyl-CoA (n-C14:0CoA)  (cytosol)
   Genes: WP_018383148.1 or WP_026220429.1

18. Nicotinate phosphoribosyltransferase
   Nicotinate D-ribonucleotide + Diphosphate ⇌ H+ + Nicotinate + 5-Phospho-alpha-D-ribose 1-diphosphate  (cytosol)
   Genes: WP_018383934.1

19. NADH oxidase, EC 1.6.3.3
   H+ + NADH + O2 → Hydrogen peroxide + NAD+  (cytosol)
   Genes: WP_018382103.1 and WP_018382104.1

20. OP4ENH3, EC 4.2.1.80
   H2O + 2-Oxopent-4-enoate → 4-Hydroxy-2-oxopentanoate  (cytosol)
   Genes: WP_018382996.1

21. HOPNTAL3, EC 4.1.3.39
   4-Hydroxy-2-oxopentanoate → Acetaldehyde + Pyruvate  (cytosol)
   Genes: WP_018382997.1

22. Phosphoglycerate kinase
   3-Phospho-D-glyceroyl phosphate + ADP ⇌ 3-Phospho-D-glycerate + ATP  (cytosol)
   Genes: WP_018382717.1

23. PPGKr, EC 3.1.3.9
   D-Glucose 6-phosphate + H2O → D-Glucose + Phosphate  (cytosol)
   Genes: WP_018381839.1